Organism: Nosocomiicoccus ampullae DSM 19163, genome GCF_019357495.1 (Bacilli); 2 of 11 orthologous groups of one pathway present.

- IlvE, Branched-chain amino acid aminotransferase (COG0115; EC 2.6.1.42): KPF49_RS01190 (WP_183673237.1, 198 aa), KPF49_RS06875 (WP_183673987.1, 356 aa)
- AspB, Alanine aminotransferase (COG0436; EC 2.6.1.2): KPF49_RS00275 (WP_183672944.1, 387 aa), KPF49_RS04270 (WP_183674691.1, 394 aa), KPF49_RS06780 (WP_246562719.1, 387 aa)
Not found in this genome: IlvA (COG1171), IlvB (COG0028), IlvH (COG0440), IlvC (COG0059), IlvD (COG0129), LeuA (COG0119), LeuC (COG0065), LeuD (COG0066), TyrB (COG1448)

Pathway or system: Isoleucine, leucine, valine biosynthesis.
